A KEGG organism pathway
Organism: Flavobacterium branchiophilum (Prokaryotes > Bacteria > Bacteroidota > Flavobacterium)
The steps and any description are KEGG's general ones. This genome's genes are matched to them by orthology.
Only part of this genome's gene assignments is listed here.

Reactions:
* L-Alanine <=> D-Alanine (R00401, EC 5.1.1.1). Catalysed by Alr-MurF fusion protein: mur_alr (FBFL15_0036).
* D-Alanine => D-Alanyl-D-alanine. ATP + 2 D-Alanine <=> ADP + Orthophosphate + D-Alanyl-D-alanine (R01150, EC 6.3.2.4). Catalysed by D-alanine-D-alanine ligase: ddl (FBFL15_1729).
* D-Glutamate => UDP-N-acetylmuramoyl-L-alanyl-D-glutamate. ATP + UDP-N-acetylmuramoyl-L-alanine + D-Glutamate <=> ADP + Orthophosphate + UDP-N-acetylmuramoyl-L-alanyl-D-glutamate (R02783, EC 6.3.2.9). Catalysed by UDP-N-acetylmuramoylalanine--D-glutamate ligase: murD (FBFL15_0710).
* L-Glutamate <=> D-Glutamate (R00260, EC 5.1.1.3). Catalysed by glutamate racemase: murI (FBFL15_2223).
* LL-2,6-Diaminoheptanedioate <=> meso-2,6-Diaminoheptanedioate (R02735, EC 5.1.1.7). Catalysed by diaminopimelate epimerase: dapF (FBFL15_0402).
* meso-2,6-Diaminoheptanedioate => L-Lysine. meso-2,6-Diaminoheptanedioate <=> L-Lysine + CO2 (R00451, EC 4.1.1.20). Catalysed by diaminopimelate decarboxylase: lysA (FBFL15_2185).

The pathway described above: D-Amino acid metabolism - Flavobacterium branchiophilum
KEGG pathway fbr00470
Class: Metabolism > Metabolism of other amino acids
